# Glyoxylate and dicarboxylate metabolism - Rhizophagus irregularis
KEGG pathway rie00630
Organism: Rhizophagus irregularis (Eukaryotes > Fungi > Fungi incertae sedis > Mucoromycota)
Genes are placed on KEGG's reference pathway by orthology. The organism may not use every step.
Class: Metabolism > Carbohydrate metabolism

## Glyoxylate cycle (module M00012, complete in this genome)
1. Acetyl-CoA + Oxaloacetate <=> Citrate. Citrate + CoA <=> Acetyl-CoA + H2O + Oxaloacetate (R00351, EC 2.3.3.1). Catalysed by citrate synthase: OCT59_008807.
2. Citrate <=> cis-Aconitate. Citrate <=> cis-Aconitate + H2O (R01325, EC 4.2.1.3). Catalysed by aconitate hydratase: OCT59_001933.
3. cis-Aconitate <=> Isocitrate. Isocitrate <=> cis-Aconitate + H2O (R01900, EC 4.2.1.3). Catalysed by aconitate hydratase: OCT59_001933.
4. Isocitrate => Glyoxylate. Isocitrate <=> Succinate + Glyoxylate (R00479, EC 4.1.3.1). Catalysed by isocitrate/methylisocitrate lyase: OCT59_018795.
5. Acetyl-CoA + Glyoxylate => (S)-Malate. Reaction R00472 or R00473 then R10612. No gene is listed for this step.
6. (S)-Malate <=> Oxaloacetate. (S)-Malate + NAD+ <=> Oxaloacetate + NADH + H+ (R00342, EC 1.1.1.37). Catalysed by malate dehydrogenase: OCT59_014593, OCT59_024871.

## Further reactions
- Propanoyl-CoA => (S)-Methylmalonyl-CoA. ATP + Propanoyl-CoA + HCO3- <=> ADP + Orthophosphate + (S)-Methylmalonyl-CoA (R01859, EC 6.4.1.3). Catalysed by propionyl-CoA carboxylase beta subunit: OCT59_011160.
- D-Glycerate => 3-Phospho-D-glycerate. ATP + D-Glycerate <=> ADP + 3-Phospho-D-glycerate (R01514, EC 2.7.1.31). Catalysed by D-glycerate 3-kinase: OCT59_005667.
- Oxalate => Oxalyl-CoA. ATP + Oxalate + CoA <=> AMP + Diphosphate + Oxalyl-CoA (R01558, EC 6.2.1.8). Catalysed by oxalate---CoA ligase: OCT59_025581.

## Modules complete in this genome
- Glyoxylate cycle (M00012)
